# O-Antigen nucleotide sugar biosynthesis - Pseudodesulfovibrio aespoeensis
KEGG pathway das00541
Organism: Pseudodesulfovibrio aespoeensis (Prokaryotes > Bacteria > Thermodesulfobacteriota > Pseudodesulfovibrio)
Projected from a reference pathway through KEGG orthologs, so not all of it need apply to this organism.
Class: Metabolism > Glycan biosynthesis and metabolism

[ADP-LDmanHep biosynthesis, sedoheptulose-7P => ADP-LDmanHep (module M00064, complete in this genome)]
1) Sedoheptulose 7-phosphate <=> D-glycero-beta-D-manno-Heptose 7-phosphate (R05645, EC 5.3.1.28). Catalysed by D-sedoheptulose 7-phosphate isomerase: Daes_0999, Daes_1975.
2) D-glycero-beta-D-manno-Heptose 7-phosphate => D-glycero-beta-D-manno-Heptose 1,7-bisphosphate. ATP + D-glycero-beta-D-manno-Heptose 7-phosphate <=> ADP + D-glycero-beta-D-manno-Heptose 1,7-bisphosphate (R05646, EC 2.7.1.167). Catalysed by D-glycero-beta-D-manno-heptose-7-phosphate kinase: Daes_0004.
3) D-glycero-beta-D-manno-Heptose 1,7-bisphosphate => D-glycero-beta-D-manno-Heptose 1-phosphate. D-glycero-beta-D-manno-Heptose 1,7-bisphosphate + H2O <=> D-glycero-beta-D-manno-Heptose 1-phosphate + Orthophosphate (R05647, EC 3.1.3.82). Catalysed by D-glycero-D-manno-heptose 1,7-bisphosphate phosphatase: Daes_2283.
4) D-glycero-beta-D-manno-Heptose 1-phosphate => ADP-D-glycero-beta-D-manno-heptose. ATP + D-glycero-beta-D-manno-Heptose 1-phosphate <=> Diphosphate + ADP-D-glycero-beta-D-manno-heptose (R05644, EC 2.7.7.70). Catalysed by D-glycero-beta-D-manno-heptose 1-phosphate adenylyltransferase: Daes_3075.
5) ADP-D-glycero-beta-D-manno-heptose <=> ADP-L-glycero-beta-D-manno-heptose (R05176, EC 5.1.3.20). Catalysed by ADP-L-glycero-D-manno-heptose 6-epimerase: Daes_0814.

[CMP-KDO biosynthesis, ribulose-5P => CMP-KDO (module M00063, complete in this genome)]
1) D-Ribulose 5-phosphate <=> D-Arabinose 5-phosphate. D-Arabinose 5-phosphate <=> D-Ribulose 5-phosphate (R01530, EC 5.3.1.13). Catalysed by arabinose-5-phosphate isomerase: Daes_1206.
2) D-Arabinose 5-phosphate => 3-Deoxy-D-manno-octulosonate 8-phosphate. 3-Deoxy-D-manno-octulosonate 8-phosphate + Orthophosphate <=> Phosphoenolpyruvate + D-Arabinose 5-phosphate + H2O (R03254, EC 2.5.1.55). Catalysed by 2-dehydro-3-deoxyphosphooctonate aldolase (KDO 8-P synthase): Daes_1470.
3) 3-Deoxy-D-manno-octulosonate 8-phosphate => 3-Deoxy-D-manno-octulosonate. 3-Deoxy-D-manno-octulosonate 8-phosphate + H2O <=> 3-Deoxy-D-manno-octulosonate + Orthophosphate (R03350, EC 3.1.3.45). Catalysed by 3-deoxy-D-manno-octulosonate 8-phosphate phosphatase (KDO 8-P phosphatase): Daes_1471.
4) 3-Deoxy-D-manno-octulosonate => CMP-3-deoxy-D-manno-octulosonate. CTP + 3-Deoxy-D-manno-octulosonate <=> Diphosphate + CMP-3-deoxy-D-manno-octulosonate (R03351, EC 2.7.7.38). Catalysed by 3-deoxy-manno-octulosonate cytidylyltransferase (CMP-KDO synthetase): Daes_2278.

[dTDP-L-Rha biosynthesis, Glc-1P => dTDP-L-Rha (module M00793, complete in this genome)]
1) D-Glucose 1-phosphate => dTDP-glucose. dTTP + D-Glucose 1-phosphate <=> Diphosphate + dTDP-glucose (R02328, EC 2.7.7.24). Catalysed by glucose-1-phosphate thymidylyltransferase: Daes_1930.
2) dTDP-glucose => dTDP-4-oxo-6-deoxy-D-glucose. dTDP-glucose <=> dTDP-4-oxo-6-deoxy-D-glucose + H2O (R06513, EC 4.2.1.46). Catalysed by dTDP-glucose 4,6-dehydratase: Daes_1318.
3) dTDP-4-oxo-6-deoxy-D-glucose <=> dTDP-4-dehydro-beta-L-rhamnose (R06514, EC 5.1.3.13). Catalysed by dTDP-4-dehydrorhamnose 3,5-epimerase: Daes_2107, Daes_3270.
4) dTDP-4-dehydro-beta-L-rhamnose => dTDP-L-rhamnose. dTDP-L-rhamnose + NADP+ <=> dTDP-4-dehydro-beta-L-rhamnose + NADPH + H+ (R02777, EC 1.1.1.133). Catalysed by dTDP-4-dehydrorhamnose reductase: Daes_1317.

[GDP-DDmanHep biosynthesis, sedoheptulose-7P => GDP-DDmanHep (module M01028, complete in this genome)]
1) Sedoheptulose 7-phosphate <=> D-glycero-alpha-D-manno-Heptose 7-phosphate (R09769, EC 5.3.1.28). Catalysed by D-sedoheptulose 7-phosphate isomerase: Daes_0999, Daes_1975.
2) D-glycero-alpha-D-manno-Heptose 7-phosphate => D-glycero-alpha-D-manno-Heptose 1,7-bisphosphate. D-glycero-alpha-D-manno-Heptose 7-phosphate + ATP <=> D-glycero-alpha-D-manno-Heptose 1,7-bisphosphate + ADP (R09770, EC 2.7.1.168). Catalysed by D-glycero-alpha-D-manno-heptose-7-phosphate kinase: Daes_0075.
3) D-glycero-alpha-D-manno-Heptose 1,7-bisphosphate => D-glycero-alpha-D-manno-Heptose 1-phosphate. D-glycero-alpha-D-manno-Heptose 1,7-bisphosphate + H2O <=> D-glycero-alpha-D-manno-Heptose 1-phosphate + Orthophosphate (R09771, EC 3.1.3.83). Catalysed by D-glycero-D-manno-heptose 1,7-bisphosphate phosphatase: Daes_2283.
4) D-glycero-alpha-D-manno-Heptose 1-phosphate => GDP-D-glycero-alpha-D-manno-heptose. D-glycero-alpha-D-manno-Heptose 1-phosphate + GTP <=> GDP-D-glycero-alpha-D-manno-heptose + Diphosphate (R09772, EC 2.7.7.71). Catalysed by D-glycero-alpha-D-manno-heptose 1-phosphate guanylyltransferase: Daes_0074.

[CDP-Abe biosynthesis, Glc-1P => CDP-Abe (module M01030, partly present)]
1) D-Glucose 1-phosphate <=> CDP-glucose. CTP + D-Glucose 1-phosphate <=> Diphosphate + CDP-glucose (R00956, EC 2.7.7.33). Catalysed by glucose-1-phosphate cytidylyltransferase: Daes_3272.
2) CDP-glucose => CDP-4-dehydro-6-deoxy-D-glucose. CDP-glucose <=> CDP-4-dehydro-6-deoxy-D-glucose + H2O (R02426, EC 4.2.1.45). Catalysed by CDP-glucose 4,6-dehydratase: Daes_3271.
3) CDP-4-dehydro-6-deoxy-D-glucose => CDP-4-dehydro-3,6-dideoxy-D-glucose. CDP-4-dehydro-3,6-dideoxy-D-glucose + NAD+ + H2O <=> CDP-4-dehydro-6-deoxy-D-glucose + NADH + H+ (R03391, EC 1.17.1.1). Catalysed by CDP-4-dehydro-6-deoxyglucose reductase, E1: Daes_0079. Alternatively: CDP-4-dehydro-3,6-dideoxy-D-glucose + NADP+ + H2O <=> CDP-4-dehydro-6-deoxy-D-glucose + NADPH + H+ (R03392, EC 1.17.1.1). Catalysed by CDP-4-dehydro-6-deoxyglucose reductase, E1: Daes_0079.
4) CDP-4-dehydro-3,6-dideoxy-D-glucose => CDP-abequose. Reaction R08711. No gene is listed for this step.

[UDP-GalNAcA biosynthesis, UDP-GlcNAc => UDP-GalNAcA (module M01036, partly present)]
1) UDP-N-acetyl-alpha-D-glucosamine => UDP-N-acetyl-2-amino-2-deoxy-D-glucuronate. UDP-N-acetyl-alpha-D-glucosamine + 2 NAD+ + H2O <=> UDP-N-acetyl-2-amino-2-deoxy-D-glucuronate + 2 NADH + 2 H+ (R00421, EC 1.1.1.136). Catalysed by UDP-N-acetyl-D-glucosamine/UDP-N-acetyl-D-galactosamine dehydrogenase: Daes_0799.
2) UDP-N-acetyl-2-amino-2-deoxy-D-glucuronate <=> UDP-N-acetyl-D-galactosaminuronic acid. Reaction R08706. No gene is listed for this step.
3) From the substrate of step 1: UDP-N-acetyl-alpha-D-glucosamine => UDP-N-acetyl-D-galactosamine. Reaction R00418. No gene is listed for this step.
4) UDP-N-acetyl-D-galactosamine => UDP-N-acetyl-D-galactosaminuronic acid. UDP-N-acetyl-D-galactosamine + 2 NAD+ + H2O <=> UDP-N-acetyl-D-galactosaminuronic acid + 2 NADH + 2 H+ (R06894, EC 1.1.1.-). Catalysed by UDP-N-acetyl-D-glucosamine/UDP-N-acetyl-D-galactosamine dehydrogenase: Daes_0799.

[Further reactions]
UDP-glucose => UDP-glucuronate. UDP-glucose + H2O + 2 NAD+ <=> UDP-glucuronate + 2 NADH + 2 H+ (R00286, EC 1.1.1.22). Catalysed by UDPglucose 6-dehydrogenase: Daes_1737.
UDP-2-acetamido-2-deoxy-alpha-D-ribo-hex-3-uluronate => UDP-2-acetamido-3-amino-2,3-dideoxy-alpha-D-glucuronate. UDP-2-acetamido-2-deoxy-alpha-D-ribo-hex-3-uluronate + L-Glutamate <=> UDP-2-acetamido-3-amino-2,3-dideoxy-alpha-D-glucuronate + 2-Oxoglutarate (R10141, EC 2.6.1.98). Catalysed by UDP-2-acetamido-2-deoxy-ribo-hexuluronate aminotransferase: Daes_2980.
GDP-4-dehydro-6-deoxy-D-mannose => GDP-L-fucose. GDP-L-fucose + NADP+ <=> GDP-4-dehydro-6-deoxy-D-mannose + NADPH + H+ (R05692, EC 1.1.1.271). Catalysed by GDP-L-fucose synthase: Daes_0078.
D-Mannose 1-phosphate <=> GDP-mannose. GTP + D-Mannose 1-phosphate <=> Diphosphate + GDP-mannose (R00885, EC 2.7.7.13). Catalysed by mannose-1-phosphate guanylyltransferase / mannose-6-phosphate isomerase: Daes_2106.
D-Glucose 1-phosphate <=> UDP-glucose. UTP + D-Glucose 1-phosphate <=> Diphosphate + UDP-glucose (R00289, EC 2.7.7.9). Catalysed by UTP--glucose-1-phosphate uridylyltransferase: Daes_1260.
N-Acetyl-alpha-D-glucosamine 1-phosphate => UDP-N-acetyl-alpha-D-glucosamine. UTP + N-Acetyl-alpha-D-glucosamine 1-phosphate <=> Diphosphate + UDP-N-acetyl-alpha-D-glucosamine (R00416, EC 2.7.7.23). Catalysed by bifunctional UDP-N-acetylglucosamine pyrophosphorylase / glucosamine-1-phosphate N-acetyltransferase: Daes_3107.

[Modules complete in this genome]
CMP-KDO biosynthesis, ribulose-5P => CMP-KDO (M00063)
ADP-LDmanHep biosynthesis, sedoheptulose-7P => ADP-LDmanHep (M00064)
dTDP-L-Rha biosynthesis, Glc-1P => dTDP-L-Rha (M00793)
GDP-DDmanHep biosynthesis, sedoheptulose-7P => GDP-DDmanHep (M01028)
